Organism: Salipiger abyssi JLT2014, genome GCF_001975705.1 (Alphaproteobacteria); 12 of 16 orthologous groups of one pathway present.

- RsmA, 16S rRNA A1518 and A1519 N6-dimethyltransferase RsmA/KsgA/DIM1 (COG0030; EC 2.1.1.182): Ga0080574_RS21315 (WP_076704229.1, 278 aa)
  adenosine(1518)/adenosine(1519) in 16S rRNA + 4 S-adenosyl-L-methionine = N(6)-dimethyladenosine(1518)/N(6)-dimethyladenosine(1519) in 16S rRNA + 4 S-adenosyl-L-homocysteine + 4 H(+)
- RsmB, 16S rRNA C967 or C1407 C5-methylase, RsmB/RsmF family (COG0144; EC 2.1.1.176): Ga0080574_RS22650 (WP_076704984.1, 384 aa), Ga0080574_RS23860 (WP_076705511.1, 434 aa)
  cytidine(967) in 16S rRNA + S-adenosyl-L-methionine = 5-methylcytidine(967) in 16S rRNA + S-adenosyl-L-homocysteine + H(+)
- RsmC, 16S rRNA G1207 or 23S rRNA G1835 methylase RsmC/RlmG (COG2813; EC 2.1.1.172;EC 2.1.1.174): Ga0080574_RS08260 (WP_076696915.1, 325 aa)
  guanosine(1207) in 16S rRNA + S-adenosyl-L-methionine = N(2)-methylguanosine(1207) in 16S rRNA + S-adenosyl-L-homocysteine + H(+); guanosine(1835) in 23S rRNA + S-adenosyl-L-methionine = N(2)-methylguanosine(1835) in 23S rRNA + S-adenosyl-L-homocysteine + H(+)
- RsmD, 16S rRNA G966 N2-methylase RsmD (COG0742; EC 2.1.1.171): Ga0080574_RS13785 (WP_076700173.1, 185 aa)
  guanosine(966) in 16S rRNA + S-adenosyl-L-methionine = N(2)-methylguanosine(966) in 16S rRNA + S-adenosyl-L-homocysteine + H(+)
- RsmE, 16S rRNA U1498 N3-methylase RsmE (COG1385; EC 2.1.1.193): Ga0080574_RS06315 (WP_076705723.1, 240 aa)
  uridine(1498) in 16S rRNA + S-adenosyl-L-methionine = N(3)-methyluridine(1498) in 16S rRNA + S-adenosyl-L-homocysteine + H(+)
- RsmG, 16S rRNA G527 N7-methylase RsmG (COG0357; EC 2.1.1.170): Ga0080574_RS11610 (WP_076699088.1, 207 aa)
  guanosine(527) in 16S rRNA + S-adenosyl-L-methionine = N(7)-methylguanosine(527) in 16S rRNA + S-adenosyl-L-homocysteine
- RmsH, 16S rRNA C1402 N4-methylase RsmH (COG0275; EC 2.1.1.199): Ga0080574_RS06125 (WP_076696114.1, 330 aa)
  cytidine(1402) in 16S rRNA + S-adenosyl-L-methionine = N(4)-methylcytidine(1402) in 16S rRNA + S-adenosyl-L-homocysteine + H(+)
- RsmI, 16S rRNA C1402 (ribose-2'-O) methylase RsmI (COG0313; EC 2.1.1.198): Ga0080574_RS08145 (WP_076696870.1, 291 aa)
  cytidine(1402) in 16S rRNA + S-adenosyl-L-methionine = 2'-O-methylcytidine(1402) in 16S rRNA + S-adenosyl-L-homocysteine + H(+)
- RimM, 16S rRNA maturation factor RimM (COG0806): Ga0080574_RS13465 (WP_076705956.1, 168 aa)
- RsuA, 16S rRNA U516 or 23S rRNA U2605 pseudouridylate synthase RsuA (COG1187; EC 5.4.99.19): Ga0080574_RS15555 (WP_076701485.1, 274 aa), Ga0080574_RS15565 (WP_076701493.1, 179 aa)
  uridine(516) in 16S rRNA = pseudouridine(516) in 16S rRNA
- YbeY, 16S rRNA maturation RNase YbeY (COG0319): Ga0080574_RS06725 (WP_076696339.1, 160 aa)
- RlmE, 16S rRNA U1369 methylase RlmE/FtsJ (COG0293): Ga0080574_RS20970 (WP_076706088.1, 238 aa)
Not found in this genome: IMP4 (COG2136), Nop10 (COG2260), Tsr3 (COG2042), GAR1 (COG3277)

Pathway or system: 16S rRNA modification.
